GMP biosynthesis in Microbacterium hatanonis

Class: Purine metabolism. Proteins placed by automatic annotation (unreviewed entries).

Sub-pathway: GMP from XMP (L-Gln route)
Step 1 of 1: GMP synthase (glutamine-hydrolyzing) (EC 6.3.5.2). Genes: guaA (FVP77_10230, A0A5C8I3V3)
  XMP + L-glutamine + ATP + H2O = GMP + L-glutamate + AMP + diphosphate + 2 H(+) [RHEA:11680]
